NAD(+) biosynthesis in Oceaniovalibus guishaninsula JLT2003

Class: Cofactor biosynthesis. Proteins placed by automatic annotation (unreviewed entries).

Sub-pathway: iminoaspartate from L-aspartate (dehydrogenase route)
Step 1 of 1: aspartate dehydrogenase (EC 1.4.1.21). Genes: nadX (OCGS_0983, K2HBT7)
  L-aspartate + NADP(+) + H2O = oxaloacetate + NH4(+) + NADPH + H(+) [RHEA:11784]
  L-aspartate + NAD(+) + H2O = oxaloacetate + NH4(+) + NADH + H(+) [RHEA:11788]

Sub-pathway: nicotinate D-ribonucleotide from nicotinate
Step 1 of 1: nicotinate phosphoribosyltransferase (EC 6.3.4.21). Genes: pncB (OCGS_1712, K2GNJ2)
  5-phospho-alpha-D-ribose 1-diphosphate + nicotinate + ATP + H2O = nicotinate beta-D-ribonucleotide + ADP + phosphate + diphosphate [RHEA:36163]

Sub-pathway: deamido-NAD(+) from nicotinate D-ribonucleotide
Step 1 of 1: nicotinate-nucleotide adenylyltransferase (EC 2.7.7.18). Genes: nadD (OCGS_0402, K2HFP1)
  nicotinate beta-D-ribonucleotide + ATP + H(+) = deamido-NAD(+) + diphosphate [RHEA:22860]

Sub-pathway: NAD(+) from deamido-NAD(+) (L-Gln route)
Step 1 of 1: NAD(+) synthase (glutamine-hydrolyzing) (EC 6.3.5.1). Genes: nadE (OCGS_1886, K2I4Q5)
  deamido-NAD(+) + L-glutamine + ATP + H2O = L-glutamate + AMP + diphosphate + NAD(+) + H(+) [RHEA:24384]

Sub-pathway: quinolinate from L-kynurenine
Step 2 of 3: kynureninase (EC 3.7.1.3). Genes: OCGS_0990 (K2I7G7)
  3-hydroxy-L-kynurenine + H2O = 3-hydroxyanthranilate + L-alanine + H(+) [RHEA:25143]
  L-kynurenine + H2O = anthranilate + L-alanine + H(+) [RHEA:16813]
Step 3 of 3: 3-hydroxyanthranilate 3,4-dioxygenase (EC 1.13.11.6). Genes: nbaC (OCGS_0982, K2HEI4)
  3-hydroxyanthranilate + O2 = (2Z,4Z)-2-amino-3-carboxymuconate 6-semialdehyde [RHEA:17953]
